Chlorophyll degradation in Triticum aestivum

Class: Porphyrin-containing compound metabolism. Proteins placed by automatic annotation (unreviewed entries).

Member: chlorophyllase (EC 3.1.1.14). Genes: W6EIP8, LOC123064963 (A0A077REX4), LOC123057940 (A0A3B6EBQ6), LOC123077378 (A0A3B6GRH7), LOC123144040 (A0A3B6QC98)
  a chlorophyll + H2O = a chlorophyllide + phytol + H(+) [RHEA:19605]
Other members. Genes: TraesCS4B02G009600 (A0A3B6ILL9), LOC123129881 (A0A3B6NJE0), LOC123130453 (A0A3B6NN73), LOC123133036 (A0A3B6PFI5)
